Ribosome 50S subunit in Schaalia meyeri W712

Genome GCF_001262055.1 (Actinomycetota); 32 of 33 orthologous groups present.

- RplA, Ribosomal protein L1 (COG0081): ADJ76_RS06010 (WP_050695218.1, 235 aa)
- RplB, Ribosomal protein L2 (COG0090): ADJ76_RS00350 (WP_050694288.1, 278 aa)
- RplC, Ribosomal protein L3 (COG0087): ADJ76_RS00335 (WP_050694286.1, 221 aa)
- RplD, Ribosomal protein L4 (COG0088): ADJ76_RS00340 (WP_050695704.1, 214 aa)
- RplE, Ribosomal protein L5 (COG0094): ADJ76_RS00395 (WP_050694295.1, 181 aa)
- RplF, Ribosomal protein L6P/L9E (COG0097): ADJ76_RS00410 (WP_050694298.1, 180 aa)
- RplI, Ribosomal protein L9 (COG0359): ADJ76_RS07605 (WP_050695488.1, 153 aa)
- RplJ, Ribosomal protein L10 (COG0244): ADJ76_RS05980 (WP_050695212.1, 173 aa)
- RplK, Ribosomal protein L11 (COG0080): ADJ76_RS06015 (WP_050695219.1, 143 aa)
- RplL, Ribosomal protein L7/L12 (COG0222): ADJ76_RS05975 (WP_003792291.1, 126 aa)
- RplM, Ribosomal protein L13 (COG0102): ADJ76_RS00495 (WP_050694310.1, 147 aa)
- RplN, Ribosomal protein L14 (COG0093): ADJ76_RS00385 (WP_050694293.1, 122 aa)
- RplO, Ribosomal protein L15 (COG0200): ADJ76_RS00430 (WP_050694301.1, 154 aa)
- RplP, Ribosomal protein L16/L10AE (COG0197): ADJ76_RS00370 (WP_009058543.1, 139 aa)
- RplQ, Ribosomal protein L17 (COG0203): ADJ76_RS00475 (WP_050694307.1, 170 aa)
- RplR, Ribosomal protein L18 (COG0256): ADJ76_RS00415 (WP_050694299.1, 123 aa)
- RplS, Ribosomal protein L19 (COG0335): ADJ76_RS03770 (WP_050694856.1, 118 aa)
- RplT, Ribosomal protein L20 (COG0292): ADJ76_RS02185 (WP_050694599.1, 126 aa)
- RplU, Ribosomal protein L21 (COG0261): ADJ76_RS02290 (WP_050694614.1, 106 aa)
- RplV, Ribosomal protein L22 (COG0091): ADJ76_RS00360 (WP_050694290.1, 123 aa)
- RplW, Ribosomal protein L23 (COG0089): ADJ76_RS00345 (WP_050694287.1, 101 aa)
- RplX, Ribosomal protein L24 (COG0198): ADJ76_RS00390 (WP_050694294.1, 143 aa)
- RplY, Ribosomal protein L25 (general stress protein Ctc) (COG1825): ADJ76_RS05520 (WP_050695134.1, 197 aa)
- RpmA, Ribosomal protein L27 (COG0211): ADJ76_RS02295 (WP_003792637.1, 85 aa)
- RpmB, Ribosomal protein L28 (COG0227): ADJ76_RS02210 (WP_003792657.1, 63 aa)
- RpmC, Ribosomal protein L29 (COG0255): ADJ76_RS00375 (WP_050694292.1, 77 aa)
- RpmD, Ribosomal protein L30/L7E (COG1841): ADJ76_RS00425 (WP_016460322.1, 61 aa)
- RpmE, Ribosomal protein L31 (COG0254): ADJ76_RS04225 (WP_050694928.1, 73 aa)
- RpmG, Ribosomal protein L33 (COG0267): ADJ76_RS06105 (WP_006680816.1, 56 aa)
- RpmH, Ribosomal protein L34 (COG0230): ADJ76_RS07715 (WP_009212821.1, 46 aa)
- RpmI, Ribosomal protein L35 (COG0291): ADJ76_RS02180 (WP_050694598.1, 64 aa)
- RpmJ, Ribosomal protein L36 (COG0257): ADJ76_RS00455 (WP_003790577.1, 37 aa)
Not found in this genome: RpmF (COG0333)
